D-alanine biosynthesis in Marinobacterium stanieri

Class: Amino-acid biosynthesis. Proteins placed by automatic annotation (unreviewed entries).

Sub-pathway: D-alanine from L-alanine
Step 1 of 1: alanine racemase (EC 5.1.1.1). Genes: SAMN05421647_101234 (A0A1N6ND78)
  L-alanine = D-alanine [RHEA:20249]
